Organism: Caldisphaera lagunensis DSM 15908. Proteins placed by automatic annotation (unreviewed entries).

Sub-pathway: L-isoleucine from 2-oxobutanoate
Step 1 of 4: acetolactate synthase (EC 2.2.1.6). Genes: Calag_0153 (U3GK32)
  2 pyruvate + H(+) = (2S)-2-acetolactate + CO2 [RHEA:25249]
Step 2 of 4: ketol-acid reductoisomerase (NADP(+)) (EC 1.1.1.86); ketol-acid reductoisomerase [NAD(P)(+)] (EC 1.1.1.383); ketol-acid reductoisomerase (NAD(+)) (EC 1.1.1.382). Genes: ilvC (Calag_0155, L0A7Y1)
  (2R)-2,3-dihydroxy-3-methylbutanoate + NADP(+) = (2S)-2-acetolactate + NADPH + H(+) [RHEA:22068]
  (2R,3R)-2,3-dihydroxy-3-methylpentanoate + NADP(+) = (S)-2-ethyl-2-hydroxy-3-oxobutanoate + NADPH + H(+) [RHEA:13493]
  (2R)-2,3-dihydroxy-3-methylbutanoate + NAD(+) = (2S)-2-acetolactate + NADH + H(+) [RHEA:30627]
Step 3 of 4: dihydroxy-acid dehydratase (EC 4.2.1.9). Genes: ilvD (Calag_0151, L0A9X2)
  (2R)-2,3-dihydroxy-3-methylbutanoate = 3-methyl-2-oxobutanoate + H2O [RHEA:24809]
  (2R,3R)-2,3-dihydroxy-3-methylpentanoate = (S)-3-methyl-2-oxopentanoate + H2O [RHEA:27694]

Not placed at a step:
Other members. Genes: Calag_0324 (L0A8F8)

Pathway: L-isoleucine biosynthesis (amino-acid biosynthesis) in Caldisphaera lagunensis DSM 15908.
